# A0A8I6AMG2
Organism: Rattus norvegicus (translated from human by orthology)
Evidence: text mining, prediction, high-throughput screens or automatic expansion of pathway diagrams; not curated as such by hand
Identifier: A0A8I6AMG2

Text-mined or predicted regulation:
1. Transcription factors without a cited paper, each regulates transcription of A0A8I6AMG2: A0A8I5ZMQ8, Egr1, Tfap2c [PAZAR, DoRothEA confidence D]; Smad4 [RegNetwork, TRED, DoRothEA confidence D]